CRISPR-Cas system in Pluralibacter gergoviae FB2

Genome GCF_000757785.1 (Gammaproteobacteria); 1 of 46 orthologous groups present.

- Csa3, CRISPR-associated protein Csa3, CARF domain (COG3415): LG71_RS25290 (WP_071883270.1, 343 aa)
Not found in this genome: Cas3 (COG1203), Csm5 (COG1332), Cmr4 (COG1336), Csm3 (COG1337), Cas2 (COG1343), Cas10 (COG1353), Cmr1 (COG1367), Csm2 (COG1421), Cas4 (COG1468), Csx1 (COG1517), Cas1 (COG1518), Csm4 (COG1567), Cas6 (COG1583), Cmr6 (COG1604), Cas5 (COG1688), Cmr3 (COG1769), Cas7 (COG1857), Cas3 (COG2254), Cmr5 (COG3337), Cas9 (COG3513), Cas7 (COG3649), Csm6 (COG4006), Cas4 (COG4343), Cas6a (COG5551), Cas10d (COG5930), Cas12a (COG5931), Cas3f (COG5932), Cas5f (COG5933), Cas6e (COG5934), Cas6f (COG5935), Cas7f (COG5936), Cas8a4 (COG5937), Cas8b1 (COG5938), Cas8b2 (COG5939), Cas8b3 (COG5940), Cas8c (COG5941), Cas8e (COG5942), Cas8f (COG5943), Cas8g1 (COG5944), Csb1gr7 (COG5945), Csb5gr5 (COG5946), Csc1gr5 (COG5947), Csc2gr7 (COG5948), Cse2gr11 (COG5949), Csx10gr5 (COG5950)
